Protoporphyrin-IX biosynthesis in Amazona guildingii

Class: Porphyrin-containing compound metabolism. Proteins placed by automatic annotation (unreviewed entries).

Sub-pathway: 5-aminolevulinate from glycine
Step 1 of 1: 5-aminolevulinate synthase (EC 2.3.1.37). Genes: Alas1 (AMAGUI_R08804, A0A7L0M1T7)
  succinyl-CoA + glycine + H(+) = 5-aminolevulinate + CO2 + CoA [RHEA:12921]

Sub-pathway: coproporphyrinogen-III from 5-aminolevulinate
Step 1 of 4: porphobilinogen synthase (EC 4.2.1.24). Genes: Alad (AMAGUI_R06663, A0A7L0LW14)
  2 5-aminolevulinate = porphobilinogen + 2 H2O + H(+) [RHEA:24064]
Step 2 of 4: hydroxymethylbilane synthase (EC 2.5.1.61). Genes: Hmbs (AMAGUI_R00932, A0A7L0MCY2)
  4 porphobilinogen + H2O = hydroxymethylbilane + 4 NH4(+) [RHEA:13185]
Step 3 of 4: uroporphyrinogen-III synthase (EC 4.2.1.75). Genes: Uros (AMAGUI_R08414, A0A7L0MU87)
  hydroxymethylbilane = uroporphyrinogen III + H2O [RHEA:18965]
Step 4 of 4: uroporphyrinogen decarboxylase (EC 4.1.1.37). Genes: Urod (AMAGUI_R06429, A0A7L0LTZ0)
  uroporphyrinogen III + 4 H(+) = coproporphyrinogen III + 4 CO2 [RHEA:19865]
  uroporphyrinogen I + 4 H(+) = coproporphyrinogen I + 4 CO2 [RHEA:31239]

Sub-pathway: protoporphyrinogen-IX from coproporphyrinogen-III (O2 route)
Step 1 of 1: coproporphyrinogen oxidase (EC 1.3.3.3). Genes: Cpox (AMAGUI_R08392, A0A7L0MP88)
  coproporphyrinogen III + O2 + 2 H(+) = protoporphyrinogen IX + 2 CO2 + 2 H2O [RHEA:18257]
